Organism: Tannerella forsythia 92A2. Proteins placed by automatic annotation (unreviewed entries).

Member: 3-deoxy-8-phosphooctulonate synthase (EC 2.5.1.55). Genes: kdsA (BFO_0256, G8UJI3)
  D-arabinose 5-phosphate + phosphoenolpyruvate + H2O = 3-deoxy-alpha-D-manno-2-octulosonate-8-phosphate + phosphate [RHEA:14053]
Member: 3-deoxy-manno-octulosonate cytidylyltransferase (EC 2.7.7.38). Genes: kdsB (BFO_2751, G8UMR9)
  3-deoxy-alpha-D-manno-oct-2-ulosonate + CTP = CMP-3-deoxy-beta-D-manno-octulosonate + diphosphate [RHEA:23448]

Pathway: lipopolysaccharide biosynthesis (bacterial outer membrane biogenesis) in Tannerella forsythia 92A2.
